Organism: Homo sapiens

Predicted complexes listed under this subunit:
1. OR5H1, ATP5MC2, [this subunit] [hu.MAP3]

Subunit: CLEC5A